Organism: Cucumis sativus L.
Source: MapMan bin assignment (PLAZA 5.0)

Genes assigned to this bin (1):
- CsaV3_2G016480

MapMan bin: Coenzyme metabolism > NAD/NADP biosynthesis > Preiss-Handler salvage pathway > nicotinate phosphoribosyltransferase (NAPRT)
Identifier: 7.9.2.2
Parent bin: Coenzyme metabolism > NAD/NADP biosynthesis > Preiss-Handler salvage pathway
